Organism: Cardamine hirsuta
Source: MapMan bin assignment (PLAZA 5.0)

Genes assigned to this bin (4):
CARHR024400 CARHR053050 CARHR061090 CARHR061120

MapMan bin: External stimuli response > gravity > sensing and signalling > signalling protein factor (ARG1)
Identifier: 26.3.1.7
Parent bin: External stimuli response > gravity > sensing and signalling
